One subsystem of EMBL GEMs Roseovarius azorensis DSM 100674, a genome-scale metabolic model of Roseovarius azorensis DSM 100674: 3 reactions and 4 genes.
The model file names no subsystems; reactions are grouped by the subsystem or pathway that their identifiers have in BiGG, VMH, KEGG or MetaCyc, so a group may be only a fragment of its pathway.

1. Acyl-CoA dehydrogenase (butanoyl-CoA), EC 1.3.99.2
   Crotonoyl-CoA + H+ + NADH -> Butanoyl-CoA + NAD+  (cytosol)
   Genes: WP_093030684.1 or WP_093032623.1

2. Acyl-CoA dehydrogenase (hexanoyl-CoA), EC 1.3.1.44
   H+ + Trans-Hex-2-enoyl-CoA + NADH -> Hexanoyl-CoA (n-C6:0CoA) + NAD+  (cytosol)
   Genes: WP_093030684.1 or WP_093032623.1

3. Fatty acid  CoA ligase  tetradecanoate
   ATP + CoA + Tetradecanoate (n-C14:0) -> AMP + Diphosphate + Tetradecanoyl-CoA (n-C14:0CoA)  (cytosol)
   Genes: WP_093031219.1 or WP_093039265.1

Genes: WP_093030684.1, WP_093032623.1, WP_093031219.1, WP_093039265.1

Subsystem: Fatty Acid Degradation